Cell wall organisation > lignin > monolignol glycosylation and deglycosylation
Oryza brachyantha, MapMan bin assignment (PLAZA 5.0)

Identifier: 21.6.3
Parent bin: Cell wall organisation > lignin
Child terms with annotated genes: Cell wall organisation > lignin > monolignol glycosylation and deglycosylation > coniferin beta-glucosidase (3)

Cell wall organisation > lignin > monolignol glycosylation and deglycosylation > coniferin beta-glucosidase (3):
- LOC102705064 (beta-glucosidase 16-like)
- OB04G25670
- OB04G25690
